A KEGG organism pathway
Organism: Spongiibacter taiwanensis (Prokaryotes > Bacteria > other Gammaproteobacteria > Spongiibacter)
Derived from the reference map by orthology, which does not show that the pathway is active here.
Only part of this genome's gene assignments is listed here.

Reactions:
* Benzyl alcohol => Benzaldehyde. Benzyl alcohol + NAD+ <=> Benzaldehyde + NADH + H+ (R01763, EC 1.1.1.90). Catalysed by aryl-alcohol dehydrogenase: NCG89_14365, NCG89_15655.

Name of this pathway: Toluene degradation - Spongiibacter taiwanensis
KEGG pathway staw00623
Class: Metabolism > Xenobiotics biodegradation and metabolism
